Organism: Candidatus Syntrophocurvum alkaliphilum. Proteins placed by automatic annotation (unreviewed entries).

Sub-pathway: isocitrate from oxaloacetate
Step 1 of 2: citrate synthase (unknown stereospecificity) (EC 2.3.3.16); citrate (Si)-synthase (EC 2.3.3.1). Genes: SYNTR_1533 (A0A6I6DG96)
  oxaloacetate + acetyl-CoA + H2O = citrate + CoA + H(+) [RHEA:16845]

Pathway: tricarboxylic acid cycle (carbohydrate metabolism) in Candidatus Syntrophocurvum alkaliphilum.
